Thiamine metabolism in Eikenella exigua
Subsystem of 2528037.3 (emmamglass/ProbioticsAndWomensHealth), a genome-scale metabolic model of Eikenella exigua. It holds 8 reactions and 8 genes.
The model file names no subsystems; reactions are grouped by the subsystem or pathway that their identifiers have in BiGG, VMH, KEGG or MetaCyc, so a group may be only a fragment of its pathway.
The model names genes by KEGG entries, such as eex:EZJ17_03975. These are probably homologs, not this organism's own genes.

1. Hydroxyethylthiazole Kinase, EC 2.7.1.50
   4-Methyl-5--2-hydroxyethyl-thiazole + ATP <-> 4-Methyl-5--2-phosphoethyl-thiazole + ADP + H+  (cytosol)
   Genes: eex:EZJ17_03975

2. Tmp-Ppase, EC 2.5.1.3
   H+ + 4-Methyl-5--2-phosphoethyl-thiazole + 4-Amino-2-methyl-5-diphosphomethylpyrimidine <-> Thiamine phosphate + PPi  (cytosol)
   Genes: mse:Msed_0646 or eex:EZJ17_03380

3. Rxnqt-4191.D, EC 3.1.3.-, 3.1.3.100, 3.1.3.2
   H2O + Thiamine phosphate -> Thiamin + Phosphate + H+  (cytosol)
   Genes: psuu:Psuf_007680 or eex:EZJ17_07435

4. Thiamin Diphosphate Phosphohydrolase, EC 3.6.1.15
   TPP + H2O <-> Phosphate + H+ + Thiamine phosphate  (cytosol)
   Genes: psuu:Psuf_007680 or eex:EZJ17_07435

5. ATP:thiamin-phosphate phosphotransferase, EC 2.7.4.16
   ATP + Thiamine phosphate -> ADP + TPP  (cytosol)
   Genes: eex:EZJ17_04795

6. Hydroxymethylpyrimidine Kinase (Phosphorylating), EC 2.7.1.49
   Toxopyrimidine + ATP <-> ADP + H+ + 4-Amino-5-phosphomethyl-2-methylpyrimidine  (cytosol)
   Genes: mse:Msed_0646 or eex:EZJ17_03980

7. Hydroxymethylpyrimidine Phosphokinase, EC 2.7.4.7
   4-Amino-5-phosphomethyl-2-methylpyrimidine + ATP <-> 4-Amino-2-methyl-5-diphosphomethylpyrimidine + ADP  (cytosol)
   Genes: mse:Msed_0646 or eex:EZJ17_03980

8. 1-Deoxy-D-Xylulose-5-Phosphate Synthase, EC 2.2.1.7
   Pyruvate + H+ + Glyceraldehyde3-phosphate -> CO2 + 1-deoxy-D-xylulose5-phosphate  (cytosol)
   Genes: eex:EZJ17_07430